Organism: Colletotrichum sidae. Proteins placed by automatic annotation (unreviewed entries).

Member: 2-methoxy-6-polyprenyl-1,4-benzoquinol methylase (EC 2.1.1.201). Genes: COQ5 (C8034_v001772, A0A4R8TD18)
  a 2-methoxy-6-(all-trans-polyprenyl)benzene-1,4-diol + S-adenosyl-L-methionine = a 5-methoxy-2-methyl-3-(all-trans-polyprenyl)benzene-1,4-diol + S-adenosyl-L-homocysteine + H(+) [RHEA:28286]
Member: 3-demethylubiquinol 3-O-methyltransferase (EC 2.1.1.64); polyprenyldihydroxybenzoate methyltransferase (EC 2.1.1.114). Genes: COQ3 (C8034_v001412, A0A4R8TDH3)
  a 3-demethylubiquinol + S-adenosyl-L-methionine = a ubiquinol + S-adenosyl-L-homocysteine + H(+) [RHEA:44380]
  a 3-demethylubiquinone + S-adenosyl-L-methionine = a ubiquinone + S-adenosyl-L-homocysteine [RHEA:81215]
  a 3,4-dihydroxy-5-(all-trans-polyprenyl)benzoate + S-adenosyl-L-methionine = a 4-hydroxy-3-methoxy-5-(all-trans-polyprenyl)benzoate + S-adenosyl-L-homocysteine + H(+) [RHEA:44452]
Member: 4-hydroxybenzoate polyprenyltransferase (EC 2.5.1.39). Genes: C8034_v001255 (A0A4R8TVT9)
  an all-trans-polyprenyl diphosphate + 4-hydroxybenzoate = a 4-hydroxy-3-(all-trans-polyprenyl)benzoate + diphosphate [RHEA:44504]
Member: 3-demethoxyubiquinol 3-hydroxylase (EC 1.14.99.60). Genes: COQ7 (C8034_v000303, A0A4V3I323)
  a 5-methoxy-2-methyl-3-(all-trans-polyprenyl)benzene-1,4-diol + AH2 + O2 = a 3-demethylubiquinol + A + H2O [RHEA:50908]
Member: 4-hydroxy-3-methoxy-5-polyprenylbenzoate decarboxylase (EC 4.1.1.130). Genes: COQ4 (C8034_v006808, A0A4V3I1V4)
  a 4-hydroxy-3-methoxy-5-(all-trans-polyprenyl)benzoate + H(+) = a 2-methoxy-6-(all-trans-polyprenyl)phenol + CO2 [RHEA:81179]
Member: 2-methoxy-6-polyprenylphenol 4-hydroxylase (EC 1.14.15.46); 4-hydroxy-3-polyprenylbenzoate 5-hydroxylase (EC 1.14.15.45). Genes: COQ6 (C8034_v007223, A0A4R8TQM9)
  a 2-methoxy-6-(all-trans-polyprenyl)phenol + 2 reduced [2Fe-2S]-[ferredoxin] + O2 + 2 H(+) = a 2-methoxy-6-(all-trans-polyprenyl)benzene-1,4-diol + 2 oxidized [2Fe-2S]-[ferredoxin] + H2O [RHEA:81183]
  a 4-hydroxy-3-(all-trans-polyprenyl)benzoate + 2 reduced [2Fe-2S]-[ferredoxin] + O2 + 2 H(+) = a 3,4-dihydroxy-5-(all-trans-polyprenyl)benzoate + 2 oxidized [2Fe-2S]-[ferredoxin] + H2O [RHEA:81195]

Pathway: ubiquinone biosynthesis (cofactor biosynthesis) in Colletotrichum sidae.
